One subsystem of EMBL GEMs Chitinivibrio alkaliphilus ACht1, a genome-scale metabolic model of Chitinivibrio alkaliphilus ACht1: 3 reactions and 3 genes.
The model file names no subsystems; reactions are grouped by the subsystem or pathway that their identifiers have in BiGG, VMH, KEGG or MetaCyc, so a group may be only a fragment of its pathway.

1. Adenylate kinase (Inorganic triphosphate), EC 2.7.4.3
   AMP + Inorganic triphosphate <-> ADP + Diphosphate  (cytosol)
   Genes: WP_022636935.1

2. CTP synthase  NH3, EC 6.3.4.2
   ATP + Ammonium + UTP -> ADP + CTP + 2 H+ + Phosphate  (cytosol)
   Genes: WP_022637108.1

3. 5-Methylcytosine aminohydrolase, EC 3.5.4.1
   H+ + H2O + 5-Methylcytosine <-> Ammonium + Thymine  (cytosol)
   Genes: WP_022636126.1

Subsystem: Nucleotide Metabolism